MapMan bin: Amino acid metabolism > biosynthesis > pyruvate family > pyruvate-derived amino acids > leucine > 2-isopropylmalate synthase
Species: Spirodela polyrhiza
Database: MapMan bin assignment (PLAZA 5.0)
Identifier: 4.1.3.2.5.1
Parent bin: Amino acid metabolism > biosynthesis > pyruvate family > pyruvate-derived amino acids > leucine

Genes assigned to this bin (1):
- Spipo4G0069500
